Organism: Xenorhabdus nematophila ATCC 19061. Proteins placed by automatic annotation (unreviewed entries).

Sub-pathway: D-glyceraldehyde 3-phosphate and glycerone phosphate from D-glucose
Step 2 of 4: glucose-6-phosphate isomerase (EC 5.3.1.9). Genes: pgi (XNC1_3940, D3VBX9)
  alpha-D-glucose 6-phosphate = beta-D-fructose 6-phosphate [RHEA:11816]
Step 3 of 4: 6-phosphofructokinase (EC 2.7.1.11). Genes: pfkA (XNC1_0100, D3VG98)
  beta-D-fructose 6-phosphate + ATP = beta-D-fructose 1,6-bisphosphate + ADP + H(+) [RHEA:16109]
Step 4 of 4: fructose-bisphosphate aldolase (EC 4.1.2.13). Genes: fbaA (XNC1_3025, D3VK20)
  beta-D-fructose 1,6-bisphosphate = D-glyceraldehyde 3-phosphate + dihydroxyacetone phosphate [RHEA:14729]

Sub-pathway: D-glyceraldehyde 3-phosphate from glycerone phosphate
Step 1 of 1: triose-phosphate isomerase (EC 5.3.1.1). Genes: tpiA (XNC1_0208, D3VH11)
  D-glyceraldehyde 3-phosphate = dihydroxyacetone phosphate [RHEA:18585]

Sub-pathway: pyruvate from D-glyceraldehyde 3-phosphate
Step 2 of 5: phosphoglycerate kinase (EC 2.7.2.3). Genes: pgk (XNC1_3026, D3VK21)
  (2R)-3-phosphoglycerate + ATP = (2R)-3-phospho-glyceroyl phosphate + ADP [RHEA:14801]
Step 3 of 5: phosphoglycerate mutase (2,3-diphosphoglycerate-dependent) (EC 5.4.2.11); phosphoglycerate mutase (2,3-diphosphoglycerate-independent) (EC 5.4.2.12). Genes: gpmA (XNC1_1425, D3VAQ2), ytjC (XNC1_0687, D3VJK2)
  (2R)-2-phosphoglycerate = (2R)-3-phosphoglycerate [RHEA:15901]
Step 4 of 5: phosphopyruvate hydratase (EC 4.2.1.11). Genes: eno (XNC1_0878, D3VKJ7)
  (2R)-2-phosphoglycerate = phosphoenolpyruvate + H2O [RHEA:10164]
Step 5 of 5: pyruvate kinase (EC 2.7.1.40). Genes: pykF (XNC1_1869, D3VD63), pykA (XNC1_2171, D3VEW8)
  pyruvate + ATP = phosphoenolpyruvate + ADP + H(+) [RHEA:18157]

Pathway: glycolysis (carbohydrate degradation) in Xenorhabdus nematophila ATCC 19061.
